UDP-N-acetyl-alpha-D-glucosamine biosynthesis in Candidatus Riesia pediculicola USDA

Class: Nucleotide-sugar biosynthesis. Proteins placed by automatic annotation (unreviewed entries).

Sub-pathway: UDP-N-acetyl-alpha-D-glucosamine from N-acetyl-alpha-D-glucosamine 1-phosphate
Step 1 of 1: UDP-N-acetylglucosamine diphosphorylase (EC 2.7.7.23); glucosamine-1-phosphate N-acetyltransferase (EC 2.3.1.157). Genes: glmU (RIEPE_0107, D4G7R8)
  N-acetyl-alpha-D-glucosamine 1-phosphate + UTP + H(+) = UDP-N-acetyl-alpha-D-glucosamine + diphosphate [RHEA:13509]
  alpha-D-glucosamine 1-phosphate + acetyl-CoA = N-acetyl-alpha-D-glucosamine 1-phosphate + CoA + H(+) [RHEA:13725]
